A KEGG organism pathway
Organism: Kitasatospora setae (Prokaryotes > Bacteria > Actinomycetota > Kitasatospora)
Genes are placed on KEGG's reference pathway by orthology. The organism may not use every step.

[Reactions]
L-Selenocysteine => L-Alanine + Hydrogen selenide. L-Selenocysteine + Reduced acceptor <=> Hydrogen selenide + L-Alanine + Acceptor (R03599, EC 4.4.1.16). Catalysed by cysteine desulfurase / selenocysteine lyase: KSE_04580, sufS (KSE_55650).
Selenate => Adenylyl selenate. ATP + Selenate <=> Diphosphate + Adenylyl selenate (R04929, EC 2.7.7.4). Catalysed by sulfate adenylyltransferase subunit 1: cysN (KSE_19840); sulfate adenylyltransferase subunit 2: cysD (KSE_19850).
L-Selenocysteine => L-Selenocystathionine. O-Phosphorylhomoserine + L-Selenocysteine <=> L-Selenocystathionine + Orthophosphate (R04944, EC 2.5.1.48). Catalysed by cystathionine gamma-synthase: metB (KSE_47320).
L-Selenocystathionine => Selenohomocysteine. L-Selenocystathionine + H2O <=> Selenohomocysteine + Ammonia + Pyruvate (R04941, EC 4.4.1.13). Catalysed by cysteine-S-conjugate beta-lyase: KSE_64580.
Selenohomocysteine => L-Selenomethionine. Selenohomocysteine + 5-Methyltetrahydropteroyltri-L-glutamate <=> L-Selenomethionine + Tetrahydropteroyltri-L-glutamate (R09365, EC 2.1.1.13). Catalysed by 5-methyltetrahydrofolate--homocysteine methyltransferase: metH (KSE_66510).
L-Selenomethionine => Methaneselenol. L-Selenomethionine + H2O <=> Methaneselenol + Ammonia + 2-Oxobutanoate (R04770, EC 4.4.1.11). Catalysed by methionine-gamma-lyase: KSE_61340.
L-Selenomethionine => Selenomethionyl-tRNA(Met). ATP + L-Selenomethionine + tRNA(Met) <=> AMP + Diphosphate + Selenomethionyl-tRNA(Met) (R04773, EC 6.1.1.10). Catalysed by methionyl-tRNA synthetase: metG3 (KSE_17890), metG1 (KSE_30040), metG2 (KSE_46230).
L-Selenocysteine => L-Selenocystathionine. O-Succinyl-L-homoserine + L-Selenocysteine <=> L-Selenocystathionine + Succinate (R04946, EC 2.5.1.48). Catalysed by cystathionine gamma-synthase: metB.
Selenite => Hydrogen selenide. Hydrogen selenide + 3 NADP+ + 3 H2O <=> Selenite + 3 NADPH + 5 H+ (R03596, EC 1.8.1.9). Catalysed by thioredoxin reductase (NADPH): trxB (KSE_39080).
Methylselenic acid => Methaneselenol. 2 NADPH + 2 H+ + Methylselenic acid <=> 2 NADP+ + 2 H2O + Methaneselenol (R09372, EC 1.8.1.9). Catalysed by thioredoxin reductase (NADPH): trxB.

Name of this pathway: Selenocompound metabolism - Kitasatospora setae
KEGG pathway ksk00450
Class: Metabolism > Metabolism of other amino acids
